Pyrimidine biosynthesis in Methyloversatilis RAC08

Genome GCF_001713355.1 (Betaproteobacteria); 10 of 10 orthologous groups present.

- PyrB, Asparta (COG0540; Hte carbamoyltransferase, catalytic subunit): BSY238_RS10935 (WP_069039166.1, 322 aa)
- PyrC, Dihydroorotase (COG0418; EC 3.5.2.3): BSY238_RS04715 (WP_069038123.1, 351 aa)
  (S)-dihydroorotate + H2O = N-carbamoyl-L-aspartate + H(+)
- AllB, Dihydroorotase (COG0044; EC 3.5.2.3): BSY238_RS10940 (WP_069039167.1, 432 aa)
  (S)-dihydroorotate + H2O = N-carbamoyl-L-aspartate + H(+)
- PyrD, Dihydroorotate dehydrogenase (COG0167; EC 1.3.5.2): BSY238_RS01035 (WP_069037512.1, 336 aa)
  (S)-dihydroorotate + a quinone = orotate + a quinol
- PyrE, Orotate phosphoribosyltransferase (COG0461; EC 2.4.2.10): BSY238_RS09070 (WP_223300347.1, 206 aa)
  orotidine 5'-phosphate + diphosphate = orotate + 5-phospho-alpha-D-ribose 1-diphosphate
- PyrF, Orotidine-5'-phosphate decarboxylase (COG0284; EC 4.1.1.23): BSY238_RS12805 (WP_069039483.1, 246 aa)
  orotidine 5'-phosphate + H(+) = UMP + CO2
- Adk, Adenylate kinase (COG0563; EC 2.7.4.3): BSY238_RS16555 (WP_069040122.1, 217 aa)
  AMP + ATP = 2 ADP
- PyrH, Uridylate kinase (COG0528; EC 2.7.4.22): BSY238_RS00875 (WP_069037482.1, 237 aa)
  UMP + ATP = UDP + ADP
- Ndk, Nucleoside diphosphate kinase (COG0105; EC 2.7.4.6): BSY238_RS00225 (WP_069037375.1, 141 aa)
  (1) a ribonucleoside 5'-diphosphate + ATP = a ribonucleoside 5'-triphosphate + ADP. (2) a 2'-deoxyribonucleoside 5'-diphosphate + ATP = a 2'-deoxyribonucleoside 5'-triphosphate + ADP
- PyrG, CTP synthase (UTP-ammonia lyase) (COG0504; EC 6.3.4.2): BSY238_RS01320 (WP_069037561.1, 559 aa)
  UTP + L-glutamine + ATP + H2O = CTP + L-glutamate + ADP + phosphate + 2 H(+)
